One subsystem of Bipolaris_sorokiniana_COBRApy_compatible (JorgeAEP/JorgeEspejel_MasterThesis), a genome-scale metabolic model of Bipolaris sorokiniana: 6 reactions and 9 genes.

1. apigenin,[reduced NADPH---hemoprotein reductase]:oxygen oxidoreductase (3'-hydroxylating), EC 1.14.14.81, 1.14.14.82
   Oxygen + Apigenin + [Reduced NADPH---hemoprotein reductase] ⇌ H2O + Luteolin + [Oxidized NADPH---hemoprotein reductase]  (system)
   Genes: COCSADRAFT_90707 or COCSADRAFT_144700 or COCSADRAFT_81362 or COCSADRAFT_241315 or COCSADRAFT_170769 or COCSADRAFT_38535 or COCSADRAFT_27267
   Note: Included by getKEGGModelForOrganism (using HMMs)

2. kaempferol,[reduced NADPH---hemoprotein reductase]:oxygen oxidoreductase (3'-hydroxylating), EC 1.14.14.81, 1.14.14.82
   Oxygen + [Reduced NADPH---hemoprotein reductase] + Kaempferol ⇌ H2O + Quercetin + [Oxidized NADPH---hemoprotein reductase]  (system)
   Genes: COCSADRAFT_90707 or COCSADRAFT_144700 or COCSADRAFT_81362 or COCSADRAFT_241315 or COCSADRAFT_170769 or COCSADRAFT_38535 or COCSADRAFT_27267
   Note: Included by getKEGGModelForOrganism (using HMMs)

3. S-adenosyl-L-methionine:3,5,7,3',4'-pentahydroxyfavone 3-O-methyltransferase, EC 2.1.1.76
   S-Adenosyl-L-methionine + Quercetin ⇌ S-Adenosyl-L-homocysteine + 3-O-Methylquercetin  (system)
   Genes: COCSADRAFT_269231
   Note: Included by getKEGGModelForOrganism (using HMMs)

4. quercetin,[reduced NADPH---hemoprotein reductase]:oxygen oxidoreductase, EC 1.14.14.81
   Oxygen + Quercetin + [Reduced NADPH---hemoprotein reductase] ⇌ H2O + [Oxidized NADPH---hemoprotein reductase] + Myricetin  (system)
   Genes: COCSADRAFT_90707 or COCSADRAFT_144700 or COCSADRAFT_81362 or COCSADRAFT_241315 or COCSADRAFT_170769 or COCSADRAFT_38535 or COCSADRAFT_27267
   Note: Included by getKEGGModelForOrganism (using HMMs)

5. beta-D-glucuronoside glucuronosohydrolase, EC 3.2.1.31
   H2O + Luteolin 7-O-[beta-D-glucuronosyl-(1->2)-beta-D-glucuronide]-4'-O-beta-D-glucuronide → D-Glucuronate + Luteolin 7-O-[beta-D-glucuronosyl-(1->2)-beta-D-glucuronide]  (system)
   Genes: XP_007699817.1
   Note: Included by getKEGGModelForOrganism (using HMMs)

6. UDP-glucuronate:luteolin-7-O-beta-D-diglucuronide 4'-O-glucuronosyltransferase, EC 2.4.1.191
   Luteolin 7-O-[beta-D-glucuronosyl-(1->2)-beta-D-glucuronide] + UDP-glucuronate → UDP + Luteolin 7-O-[beta-D-glucuronosyl-(1->2)-beta-D-glucuronide]-4'-O-beta-D-glucuronide  (system)

Genes: COCSADRAFT_269231, COCSADRAFT_90707, COCSADRAFT_144700, COCSADRAFT_81362, COCSADRAFT_241315, COCSADRAFT_170769, COCSADRAFT_38535, COCSADRAFT_27267, XP_007699817.1

Subsystem: Flavone and flavonol biosynthesis